GDP-L-fucose biosynthesis I (from GDP-D-mannose)

Organism: Glycine soja
Source: Plant Reactome R-GSO-1119620

Inferred computationally, by protein orthology, from the curated rice pathway; names of forms and residue numbers follow that pathway's proteins.

Parent pathway: Carbohydrate metabolism

Steps in order:

1. GDP-mannose 4,6-dehydratase
GDP-Man [cytosol] → H2O [cytosol] + GDP-4-dehydro-6-deoxy-D-mannose [cytoplasm]
Enzyme or catalyst: GDP-mannose 4,6-dehydratase [Golgi membrane], GDP-mannose 4,6-dehydratase activity (EC 4.2.1.47)
Where:
  GDP-Man = GDP-alpha-D-mannose(2-)
  GDP-4-dehydro-6-deoxy-D-mannose = GDP-4-dehydro-6-deoxy-alpha-D-mannose
  GDP-mannose 4,6-dehydratase = any of Homologues of UDP-glucuronate 4-epimerase (LOC_OS09G32670.1), Homologues of GDP-mannose 4,6 dehydratase 2 (LOC_OS06G04620.1), Homologues of UDP-glucuronate 4-epimerase (LOC_OS02G54890.1), Homologues of NAD dependent epimerase/dehydratase family protein (LOC_OS08G03570.1), Homologues of NAD dependent epimerase/dehydratase family domain containing protein (LOC_OS03G16980.1), Homologues of UDP-glucuronate 4-epimerase (LOC_OS03G14540.1), Homologues of UEL-1, Homologues of NAD dependent epimerase/dehydratase family domain containing protein (LOC_OS03G17000.1), LOC114414709
  Homologues of UDP-glucuronate 4-epimerase (LOC_OS09G32670.1) = any of LOC114412882, LOC114382142, LOC114396477, LOC114422698
  Homologues of GDP-mannose 4,6 dehydratase 2 (LOC_OS06G04620.1) = any of LOC114373955, LOC114419919
  Homologues of UDP-glucuronate 4-epimerase (LOC_OS02G54890.1) = any of LOC114393126, LOC114394841
  Homologues of NAD dependent epimerase/dehydratase family protein (LOC_OS08G03570.1) = any of LOC114388195, LOC114367833, LOC114421801, LOC114413041
  Homologues of NAD dependent epimerase/dehydratase family domain containing protein (LOC_OS03G16980.1) = any of LOC114379527, LOC114388504, LOC114377677
  Homologues of UDP-glucuronate 4-epimerase (LOC_OS03G14540.1) = any of LOC114417336, LOC114405888
  Homologues of UEL-1 = any of LOC114388195, LOC114367833, LOC114421801, LOC114413041
  Homologues of NAD dependent epimerase/dehydratase family domain containing protein (LOC_OS03G17000.1) = any of LOC114383284, LOC114392258, LOC114396555
Leads to: step 2

2. GDP-L-fucose synthase
NADPH [cytosol] + GDP-4-dehydro-6-deoxy-D-mannose [cytoplasm] → NADP+ [cytosol] + GDP-Fuc [cytosol]
Enzyme or catalyst: Homologues of synthase (LOC_OS06G44270.1) [cytosol], GDP-L-fucose synthase activity (EC 1.1.1.271)
Where:
  GDP-Fuc = GDP-L-fucose
  Homologues of synthase (LOC_OS06G44270.1) = any of LOC114425350, LOC114396454

Members (23): LOC114367833, LOC114373955, LOC114377677, LOC114379527, LOC114382142, LOC114383284, LOC114388195, LOC114388504, LOC114392258, LOC114393126, LOC114394841, LOC114396454, LOC114396477, LOC114396555, LOC114405888, LOC114412882, LOC114413041, LOC114414709, LOC114417336, LOC114419919, LOC114421801, LOC114422698, LOC114425350